# Cationic antimicrobial peptide (CAMP) resistance - Streptomyces chengbuensis
KEGG pathway sche01503
Organism: Streptomyces chengbuensis (Prokaryotes > Bacteria > Actinomycetota > Streptomyces)
Genes are placed on KEGG's reference pathway by orthology. The organism may not use every step.
Class: Human Diseases > Drug resistance: antimicrobial

Genes
- QRN89_10250: N-acetylmuramoyl-L-alanine amidase [K01448; EC 3.5.1.28]
- QRN89_17770: peptidylprolyl isomerase [K03767; EC 5.2.1.8]
